A KEGG organism pathway
Organism: Microbacterium horticulturae (Prokaryotes > Bacteria > Actinomycetota > Microbacterium)
Genes are placed on KEGG's reference pathway by orthology. The organism may not use every step.
Only part of this genome's gene assignments is listed here.

## Reactions
  4-Chlorocatechol => 5-Chloro-2-hydroxymuconic semialdehyde. 4-Chlorocatechol + Oxygen <=> 5-Chloro-2-hydroxymuconic semialdehyde (R05406, EC 1.13.11.2). Catalysed by catechol 2,3-dioxygenase: PU630_14260.

The pathway described above: Chlorocyclohexane and chlorobenzene degradation - Microbacterium horticulturae
KEGG pathway mhot00361
Class: Metabolism > Xenobiotics biodegradation and metabolism
